RNA biosynthesis > RNA polymerase II-dependent transcription > transcription co-activation > SAGA complex > HAT histone acetyltransferase module > component SGF29
Setaria viridis, MapMan bin assignment (PLAZA 5.0)

Identifier: 15.3.4.3.1.4
Parent bin: RNA biosynthesis > RNA polymerase II-dependent transcription > transcription co-activation > SAGA complex > HAT histone acetyltransferase module

Genes assigned to this bin (1):
- LOC117848812 (SAGA-associated factor 29 homolog A)
